A KEGG organism pathway
Organism: Moraxella bovoculi (Prokaryotes > Bacteria > other Gammaproteobacteria > Moraxella)
Genes are placed on KEGG's reference pathway by orthology. The organism may not use every step.

Reaction sequence 1 (genes listed for only part of it)
Step 1: L-Tyrosine <=> 3-(4-Hydroxyphenyl)pyruvate. L-Tyrosine + 2-Oxoglutarate <=> 3-(4-Hydroxyphenyl)pyruvate + L-Glutamate (R00734, EC 2.6.1.57, 2.6.1.9). Catalysed by histidinol-phosphate aminotransferase: AAX09_00960; aromatic-amino-acid transaminase: AAX09_00235.
Step 2: 3-(4-Hydroxyphenyl)pyruvate => Homogentisate. 3-(4-Hydroxyphenyl)pyruvate + Oxygen <=> Homogentisate + CO2 (R02521, EC 1.13.11.27). Catalysed by 4-hydroxyphenylpyruvate dioxygenase: AAX09_09335.
Step 3: Homogentisate => 4-Maleylacetoacetate. Reaction R02519. No gene is listed for this step.
Step 4: 4-Maleylacetoacetate <=> 4-Fumarylacetoacetate (R03181, EC 5.2.1.2). Catalysed by maleylacetoacetate isomerase: AAX09_09290.
Step 5: 4-Fumarylacetoacetate => Acetoacetate + Fumarate. Acetoacetate + Fumarate <=> 4-Fumarylacetoacetate + H2O (R01364, EC 3.7.1.2). Catalysed by fumarylacetoacetate (FAA) hydrolase: AAX09_09295.

Further reactions
5-Carboxymethyl-2-hydroxymuconate <=> 5-Carboxy-2-oxohept-3-enedioate (R04379, EC 5.3.3.10). Catalysed by 5-carboxymethyl-2-hydroxymuconate isomerase: AAX09_01435.
Succinate semialdehyde => Succinate. Succinate semialdehyde + NAD+ + H2O <=> Succinate + NADH + H+ (R00713, EC 1.2.1.16). Catalysed by succinate-semialdehyde dehydrogenase / glutarate-semialdehyde dehydrogenase: gabD (AAX09_03455).
Succinate semialdehyde => Succinate. Succinate semialdehyde + NADP+ + H2O <=> Succinate + NADPH + H+ (R00714, EC 1.2.1.16, 1.2.1.79). Catalysed by succinate-semialdehyde dehydrogenase / glutarate-semialdehyde dehydrogenase: gabD.
3,4-Dihydroxyphenylethyleneglycol <=> 3,4-Dihydroxymandelaldehyde. 3,4-Dihydroxyphenylethyleneglycol + NAD+ <=> 3,4-Dihydroxymandelaldehyde + NADH + H+ (R04880, EC 1.1.1.1). Catalysed by S-(hydroxymethyl)glutathione dehydrogenase / alcohol dehydrogenase: AAX09_05770; alcohol dehydrogenase, propanol-preferring: adhP (AAX09_08420).

Name of this pathway: Tyrosine metabolism - Moraxella bovoculi
KEGG pathway mbl00350
Class: Metabolism > Amino acid metabolism
